# Selenocompound metabolism - Desulfurococcus mucosus
KEGG pathway dmu00450
Organism: Desulfurococcus mucosus (Prokaryotes > Archaea > Thermoproteota > Desulfurococcus)
Genes are placed on KEGG's reference pathway by orthology. The organism may not use every step.
Only part of this genome's gene assignments is listed here.
Class: Metabolism > Metabolism of other amino acids

## Reactions
* L-Selenocysteine => L-Alanine + Hydrogen selenide. L-Selenocysteine + Reduced acceptor <=> Hydrogen selenide + L-Alanine + Acceptor (R03599, EC 4.4.1.16). Catalysed by cysteine desulfurase / selenocysteine lyase: Desmu_0940.
* L-Selenomethionine => Selenomethionyl-tRNA(Met). ATP + L-Selenomethionine + tRNA(Met) <=> AMP + Diphosphate + Selenomethionyl-tRNA(Met) (R04773, EC 6.1.1.10). Catalysed by methionyl-tRNA synthetase: Desmu_0596.
* Selenite => Hydrogen selenide. Hydrogen selenide + 3 NADP+ + 3 H2O <=> Selenite + 3 NADPH + 5 H+ (R03596, EC 1.8.1.9). Catalysed by thioredoxin reductase (NADPH): Desmu_1258.
* Methylselenic acid => Methaneselenol. 2 NADPH + 2 H+ + Methylselenic acid <=> 2 NADP+ + 2 H2O + Methaneselenol (R09372, EC 1.8.1.9). Catalysed by thioredoxin reductase (NADPH): Desmu_1258.
